ADP-L-glycero-beta-D-manno-heptose biosynthesis in Candidatus Entotheonella gemina

Class: Nucleotide-sugar biosynthesis. Proteins placed by automatic annotation (unreviewed entries).

Sub-pathway: ADP-L-glycero-beta-D-manno-heptose from D-glycero-beta-D-manno-heptose 7-phosphate
Step 3 of 4: D-glycero-beta-D-manno-heptose 1-phosphate adenylyltransferase (EC 2.7.7.70); D-glycero-beta-D-manno-heptose-7-phosphate kinase (EC 2.7.1.167). Genes: hldE (ETSY2_08205, W4MC89)
  D-glycero-beta-D-manno-heptose 1-phosphate + ATP + H(+) = ADP-D-glycero-beta-D-manno-heptose + diphosphate [RHEA:27465]
  D-glycero-beta-D-manno-heptose 7-phosphate + ATP = D-glycero-beta-D-manno-heptose 1,7-bisphosphate + ADP + H(+) [RHEA:27473]
